Pathway: Pentose and glucuronate interconversions - Rhipicephalus microplus (southern cattle tick)
KEGG pathway rmp00040
Organism: Rhipicephalus microplus (southern cattle tick) (Eukaryotes > Animals > other Arthropods > Chelicerates)
The steps and any description are KEGG's general ones. This genome's genes are matched to them by orthology.
Class: Metabolism > Carbohydrate metabolism

[Glucuronate pathway (uronate pathway) (module M00014, partly present)]
1. UDP-glucose <=> UDP-glucuronate. UDP-glucose + H2O + 2 NAD+ <=> UDP-glucuronate + 2 NADH + 2 H+ (R00286, EC 1.1.1.22). Catalysed by UDPglucose 6-dehydrogenase: sgl (119161424).
2. UDP-glucuronate <=> beta-D-Glucuronoside. Reaction R01383. No gene is listed for this step.
3. beta-D-Glucuronoside => D-Glucuronate. H2O + beta-D-Glucuronoside <=> D-Glucuronate + Alcohol (R01478, EC 3.2.1.31). Catalysed by beta-glucuronidase: 119159459.
4. D-Glucuronate <=> L-Gulonate. Reaction R01481. No gene is listed for this step.
5. L-Gulonate <=> 3-Dehydro-L-gulonate. L-Gulonate + NAD+ <=> 3-Dehydro-L-gulonate + NADH + H+ (R02640, EC 1.1.1.45). Catalysed by L-gulonate 3-dehydrogenase: Had1 (119174841).
6. 3-Dehydro-L-gulonate <=> L-Xylulose. Reaction R01905. No gene is listed for this step.
7. L-Xylulose <=> Xylitol. Xylitol + NADP+ <=> L-Xylulose + NADPH + H+ (R01904, EC 1.1.1.10). Catalysed by L-xylulose reductase: 119187662, 119177345.
8. Xylitol <=> D-Xylulose. Xylitol + NAD+ <=> D-Xylulose + NADH + H+ (R01896, EC 1.1.1.14). Catalysed by L-iditol 2-dehydrogenase: 119163742.
9. D-Xylulose <=> D-Xylulose 5-phosphate. ATP + D-Xylulose <=> ADP + D-Xylulose 5-phosphate (R01639, EC 2.7.1.17). Catalysed by xylulokinase: 119159753.

[Further reactions]
- D-Glucose 1-phosphate => UDP-glucose. UTP + D-Glucose 1-phosphate <=> Diphosphate + UDP-glucose (R00289, EC 2.7.7.9). Catalysed by UTP--glucose-1-phosphate uridylyltransferase: UGP (119167518).
- Xylitol <=> D-Xylose. Xylitol + NADP+ <=> D-Xylose + NADPH + H+ (R01431, EC 1.1.1.21). Catalysed by aldehyde reductase: 119171961, 119161267, 119162205, 119168223.
- D-Ribulose 5-phosphate <=> D-Xylulose 5-phosphate (R01529, EC 5.1.3.1). Catalysed by ribulose-phosphate 3-epimerase: Rpe (119172403).
- D-Ribulose <=> D-Ribulose 5-phosphate. ATP + D-Ribulose <=> ADP + D-Ribulose 5-phosphate (R01526, EC 2.7.1.47). Catalysed by D-ribulokinase: 119181192.
- L-Arabitol <=> L-Arabinose. L-Arabitol + NAD+ <=> L-Arabinose + NADH + H+ (R01758, EC 1.1.1.21). Catalysed by aldehyde reductase: 119171961, 119161267, 119162205, 119168223.
- L-Arabitol <=> L-Arabinose. L-Arabitol + NADP+ <=> L-Arabinose + NADPH + H+ (R01759, EC 1.1.1.21). Catalysed by aldehyde reductase: 119171961, 119161267, 119162205, 119168223.
- D-Ribitol 5-phosphate <=> CDP-ribitol. CTP + D-Ribitol 5-phosphate <=> Diphosphate + CDP-ribitol (R02921, EC 2.7.7.40). Catalysed by D-ribitol-5-phosphate cytidylyltransferase: 119176003.
